Ribosome 30S subunit in Lactiplantibacillus plantarum ZJ316

Genome GCF_000338115.2 (Bacilli); 21 of 21 orthologous groups present.

- RpsA, Ribosomal protein S1 (COG0539): ZJ316_RS08905 (WP_003640589.1, 429 aa)
- RpsB, Ribosomal protein S2 (COG0052): ZJ316_RS09615 (WP_003640739.1, 267 aa)
- RpsC, Ribosomal protein S3 (COG0092): ZJ316_RS05185 (WP_003638066.1, 217 aa)
- RpsD, Ribosomal protein S4 or related protein (COG0522): ZJ316_RS11140 (WP_003641475.1, 202 aa)
- RpsE, Ribosomal protein S5 (COG0098): ZJ316_RS05240 (WP_003638077.1, 166 aa)
- RpsF, Ribosomal protein S6 (COG0360): ZJ316_RS01125 (WP_003637271.1, 99 aa)
- RpsG, Ribosomal protein S7 (COG0049): ZJ316_RS05140 (WP_003638057.1, 156 aa)
- RpsH, Ribosomal protein S8 (COG0096): ZJ316_RS05225 (WP_003638074.1, 131 aa)
- RpsI, Ribosomal protein S9 (COG0103): ZJ316_RS05345 (WP_003638099.1, 130 aa)
- RpsJ, Ribosomal protein S10 (COG0051): ZJ316_RS05150 (WP_003638059.1, 102 aa)
- RpsK, Ribosomal protein S11 (COG0100): ZJ316_RS05275 (WP_003641266.1, 129 aa)
- RpsL, Ribosomal protein S12 (COG0048): ZJ316_RS05135 (WP_003641249.1, 137 aa)
- RpsM, Ribosomal protein S13 (COG0099): ZJ316_RS05270 (WP_003641265.1, 121 aa)
- RpsN, Ribosomal protein S14 (COG0199): ZJ316_RS05220 (WP_003638073.1, 61 aa), ZJ316_RS10535 (WP_003640872.1, 89 aa)
- RpsO, Ribosomal protein S15P/S13E (COG0184): ZJ316_RS10190 (WP_003639022.1, 89 aa)
- RpsP, Ribosomal protein S16 (COG0228): ZJ316_RS07865 (WP_003638633.1, 90 aa)
- RpsQ, Ribosomal protein S17 (COG0186): ZJ316_RS05200 (WP_003638069.1, 89 aa)
- RpsR, Ribosomal protein S18 (COG0238): ZJ316_RS01135 (WP_003641635.1, 78 aa)
- RpsS, Ribosomal protein S19 (COG0185): ZJ316_RS05175 (WP_003638064.1, 91 aa)
- RpsT, Ribosomal protein S20 (COG0268): ZJ316_RS10195 (WP_003645660.1, 84 aa)
- RpsU, Ribosomal protein S21 (COG0828): ZJ316_RS09330 (WP_003638914.1, 62 aa)
